Pathway: Pyruvate metabolism - Staphylococcus schweitzeri
KEGG pathway ssh00620
Organism: Staphylococcus schweitzeri (Prokaryotes > Bacteria > Bacilli > Staphylococcus)
Projected from a reference pathway through KEGG orthologs, so not all of it need apply to this organism.
Class: Metabolism > Carbohydrate metabolism

Pyruvate oxidation, pyruvate => acetyl-CoA (module M00307, complete in this genome):
1. Pyruvate + Thiamin diphosphate => 2-(alpha-Hydroxyethyl)thiamine diphosphate. Pyruvate + Thiamin diphosphate <=> 2-(alpha-Hydroxyethyl)thiamine diphosphate + CO2 (R00014, EC 1.2.4.1). Catalysed by pyruvate dehydrogenase E1 component subunit alpha: pdhA (NCTC13712_01039); pyruvate dehydrogenase E1 component subunit beta: pdhB (NCTC13712_01040).
2. 2-(alpha-Hydroxyethyl)thiamine diphosphate + Enzyme N6-(lipoyl)lysine <=> [Dihydrolipoyllysine-residue acetyltransferase] S-acetyldihydrolipoyllysine + Thiamin diphosphate (R03270, EC 1.2.4.1). Catalysed by pyruvate dehydrogenase E1 component subunit alpha: pdhA; pyruvate dehydrogenase E1 component subunit beta: pdhB.
3. [Dihydrolipoyllysine-residue acetyltransferase] S-acetyldihydrolipoyllysine <=> Acetyl-CoA + Enzyme N6-(dihydrolipoyl)lysine. Acetyl-CoA + Enzyme N6-(dihydrolipoyl)lysine <=> CoA + [Dihydrolipoyllysine-residue acetyltransferase] S-acetyldihydrolipoyllysine (R02569, EC 2.3.1.12). Catalysed by pyruvate dehydrogenase E2 component (dihydrolipoyllysine-residue acetyltransferase): pdhC_1 (NCTC13712_01041).
Alternative to steps 1-3: Pyruvate => Acetyl-CoA. Pyruvate + CoA + NAD+ <=> Acetyl-CoA + CO2 + NADH + H+ (R00209, EC 1.2.1.104). Catalysed by pyruvate dehydrogenase E1 component subunit alpha: pdhA; pyruvate dehydrogenase E1 component subunit beta: pdhB; dihydrolipoyl dehydrogenase: pdhD (NCTC13712_01042), NCTC13712_01517; pyruvate dehydrogenase E2 component (dihydrolipoyllysine-residue acetyltransferase): pdhC_1. Alternatively: 2 Reduced ferredoxin + Acetyl-CoA + CO2 + 2 H+ <=> 2 Oxidized ferredoxin + Pyruvate + CoA (R01196, EC 1.2.7.11). Catalysed by 2-oxoglutarate/2-oxoacid ferredoxin oxidoreductase subunit alpha: NCTC13712_01234; 2-oxoglutarate/2-oxoacid ferredoxin oxidoreductase subunit beta: porB (NCTC13712_01235).
4. Enzyme N6-(dihydrolipoyl)lysine <=> Enzyme N6-(lipoyl)lysine. Enzyme N6-(dihydrolipoyl)lysine + NAD+ <=> Enzyme N6-(lipoyl)lysine + NADH + H+ (R07618, EC 1.8.1.4). Catalysed by dihydrolipoyl dehydrogenase: pdhD, NCTC13712_01517.

Phosphate acetyltransferase-acetate kinase pathway, acetyl-CoA => acetate (module M00579, complete in this genome):
1. Acetyl-CoA <=> Acetyl phosphate. Acetyl-CoA + Orthophosphate <=> CoA + Acetyl phosphate (R00230, EC 2.3.1.8). Catalysed by phosphate acetyltransferase: pta (NCTC13712_00540).
2. Acetyl phosphate <=> Acetate. ATP + Acetate <=> ADP + Acetyl phosphate (R00315, EC 2.7.2.1). Catalysed by acetate kinase: ackA (NCTC13712_01701).

Further reactions:
Phosphoenolpyruvate => Pyruvate. ATP + Pyruvate <=> ADP + Phosphoenolpyruvate (R00200, EC 2.7.1.40). Catalysed by pyruvate kinase: pyk (NCTC13712_01687).
Pyruvate => Acetyl phosphate. Pyruvate + Orthophosphate + Oxygen <=> Acetyl phosphate + Hydrogen peroxide + CO2 (R00207, EC 1.2.3.3). Catalysed by pyruvate oxidase: pox5 (NCTC13712_02493).
Acetyl phosphate => Acetate. Acetyl phosphate + H2O <=> Acetate + Orthophosphate (R00317, EC 3.6.1.7). Catalysed by acylphosphatase: yccX (NCTC13712_01396).
Acetyl-CoA + Formate <=> Pyruvate. Acetyl-CoA + Formate <=> CoA + Pyruvate (R00212, EC 2.3.1.54). Catalysed by formate C-acetyltransferase: pflB (NCTC13712_00172).
Acetate <=> Acetyl adenylate. ATP + Acetate <=> Diphosphate + Acetyl adenylate (R00316, EC 6.2.1.1). Catalysed by acetyl-CoA synthetase: acs (NCTC13712_01725), bclA (NCTC13712_02562).
Acetyl adenylate <=> Acetyl-CoA. Acetyl adenylate + CoA <=> AMP + Acetyl-CoA (R00236, EC 6.2.1.1). Catalysed by acetyl-CoA synthetase: acs, bclA.
Acetyl-CoA => Acetoacetyl-CoA. 2 Acetyl-CoA <=> CoA + Acetoacetyl-CoA (R00238, EC 2.3.1.9). Catalysed by acetyl-CoA C-acetyltransferase: NCTC13712_00300, NCTC13712_00527.
(S)-Malate <=> Pyruvate. (S)-Malate + NAD+ <=> Pyruvate + CO2 + NADH + H+ (R00214, EC 1.1.1.38). Catalysed by malate dehydrogenase (oxaloacetate-decarboxylating): maeB (NCTC13712_01691).
Pyruvate => Oxaloacetate. ATP + Pyruvate + HCO3- <=> ADP + Orthophosphate + Oxaloacetate (R00344, EC 6.4.1.1). Catalysed by pyruvate carboxylase: cfiB_1 (NCTC13712_01059).
Acetyl-CoA => Malonyl-CoA. ATP + Acetyl-CoA + HCO3- <=> ADP + Orthophosphate + Malonyl-CoA (R00742, EC 6.4.1.2). Catalysed by acetyl-CoA carboxylase, biotin carboxylase subunit: cfiB_2 (NCTC13712_01525), accC (NCTC13712_01600); acetyl-CoA carboxylase carboxyl transferase subunit alpha: accA (NCTC13712_01689); acetyl-CoA carboxylase carboxyl transferase subunit beta: accD (NCTC13712_01690); acetyl-CoA carboxylase biotin carboxyl carrier protein: accB_1 (NCTC13712_01526), accB_2 (NCTC13712_01601).
Acetyl-CoA <=> Acetate. Acetyl-CoA + Propanoate <=> Acetate + Propanoyl-CoA (R00928, EC 2.8.3.1). Catalysed by propionate CoA-transferase: atoD (NCTC13712_00181).
Acetyl-CoA => alpha-Isopropylmalate. alpha-Isopropylmalate + CoA <=> Acetyl-CoA + 3-Methyl-2-oxobutanoic acid + H2O (R01213, EC 2.3.3.13). Catalysed by 2-isopropylmalate synthase: leuA (NCTC13712_01993).
(R)-Lactate <=> Pyruvate. (R)-Lactate + NAD+ <=> Pyruvate + NADH + H+ (R00704, EC 1.1.1.28). Catalysed by D-lactate dehydrogenase: ldhD_1 (NCTC13712_02477), ldhD_2 (NCTC13712_02515).
Oxaloacetate <=> Phosphoenolpyruvate. ATP + Oxaloacetate <=> ADP + Phosphoenolpyruvate + CO2 (R00341, EC 4.1.1.49). Catalysed by phosphoenolpyruvate carboxykinase (ATP): pckA (NCTC13712_01781).
Phosphoenolpyruvate => Pyruvate. Nucleoside triphosphate + Pyruvate <=> NDP + Phosphoenolpyruvate (R02320, EC 2.7.1.40). Catalysed by pyruvate kinase: pyk.
(S)-Malate <=> Fumarate. (S)-Malate <=> Fumarate + H2O (R01082, EC 4.2.1.2). Catalysed by fumarate hydratase, class II: fumC (NCTC13712_01840).
(S)-Malate <=> Oxaloacetate. (S)-Malate + FAD <=> Oxaloacetate + FADH2 (R01257, EC 1.1.5.4). Catalysed by malate dehydrogenase (quinone): mqo1 (NCTC13712_02317), mqo2 (NCTC13712_02560).
(S)-Malate => (S)-Lactate. (S)-Malate <=> (S)-Lactate + CO2 (R11074, EC 4.1.1.101). Catalysed by malolactic enzyme: maeA (NCTC13712_00737).
(S)-Lactate <=> Pyruvate. (S)-Lactate + NAD+ <=> Pyruvate + NADH + H+ (R00703, EC 1.1.1.27). Catalysed by L-lactate dehydrogenase: ldh1 (NCTC13712_00187), ldh2 (NCTC13712_02555).
Acetaldehyde <=> Acetyl-CoA. Acetaldehyde + CoA + NAD+ <=> Acetyl-CoA + NADH + H+ (R00228, EC 1.2.1.10). Catalysed by acetaldehyde dehydrogenase / alcohol dehydrogenase: adhE (NCTC13712_00102).
Acetaldehyde <=> Acetate. Acetaldehyde + NAD+ + H2O <=> Acetate + NADH + H+ (R00710, EC 1.2.1.3). Catalysed by aldehyde dehydrogenase (NAD+): aldA (NCTC13712_00122), NCTC13712_02063.
Ethanol <=> Acetaldehyde. Ethanol + NAD+ <=> Acetaldehyde + NADH + H+ (R00754, EC 1.1.1.1). Catalysed by acetaldehyde dehydrogenase / alcohol dehydrogenase: adhE; alcohol dehydrogenase, propanol-preferring: adh (NCTC13712_00567).
(R)-S-Lactoylglutathione => (R)-Lactate. (R)-S-Lactoylglutathione + H2O <=> Glutathione + (R)-Lactate (R01736, EC 3.1.2.6). Catalysed by hydroxyacylglutathione hydrolase: NCTC13712_01543.
Methylglyoxal => (R)-Lactate. (R)-Lactate <=> Methylglyoxal + H2O (R09796, EC 4.2.1.130). Catalysed by D-lactate dehydratase / protein deglycase: hchA (NCTC13712_00504).
(R)-S-Lactoylglutathione <=> Methylglyoxal. (R)-S-Lactoylglutathione <=> Glutathione + Methylglyoxal (R02530, EC 4.4.1.5). Catalysed by lactoylglutathione lyase: NCTC13712_01501.

Other genes on the map:
NCTC13712_00913: 4-hydroxyphenylacetate degradation bifunctional isomerase/decarboxylase [K29029; EC 5.3.2.2]

Modules complete in this genome:
Phosphate acetyltransferase-acetate kinase pathway, acetyl-CoA => acetate (M00579)
Pyruvate oxidation, pyruvate => acetyl-CoA (M00307)
